3-deoxy-D-manno-octulosonate biosynthesis in Sedimenticola thiotaurini

Class: Carbohydrate biosynthesis. Proteins placed by automatic annotation (unreviewed entries).

Sub-pathway: 3-deoxy-D-manno-octulosonate from D-ribulose 5-phosphate
Step 2 of 3: 3-deoxy-8-phosphooctulonate synthase (EC 2.5.1.55). Genes: kdsA (AAY24_07495, A0A0F7JZZ8)
  D-arabinose 5-phosphate + phosphoenolpyruvate + H2O = 3-deoxy-alpha-D-manno-2-octulosonate-8-phosphate + phosphate [RHEA:14053]
